Organism: Desulfoglaeba alkanexedens ALDC, genome GCF_005377625.1 (Thermodesulfobacteriota); 7 of 9 orthologous groups of one pathway present.

- SecA, Preprotein translocase subunit SecA (COG0653): FDQ92_RS10815 (WP_137424898.1, 841 aa)
- SecE, Preprotein translocase subunit SecE (COG0690): FDQ92_RS01930 (WP_137423039.1, 110 aa)
- SecG, Protein translocase subunit SecG (COG1314): FDQ92_RS13310 (WP_137425342.1, 153 aa)
- SecY, Preprotein translocase subunit SecY (COG0201): FDQ92_RS01770 (WP_137423008.1, 435 aa)
- Srp, Signal recognition particle GTPase Srp/Ffh (COG0541): FDQ92_RS13585 (WP_137425392.1, 449 aa)
- FtsY, Signal recognition particle GTPase FtsY (COG0552): FDQ92_RS05975 (WP_137423738.1, 395 aa)
- YidC, Membrane protein insertase Oxa1/YidC/SpoIIIJ (COG0706): FDQ92_RS06380 (WP_137423804.1, 566 aa)
Not found in this genome: SecB (COG1952), Oxa1 (COG1422)

Pathway or system: Sec pathway.
